Fatty acid biosynthesis in Alteribacter keqinensis

Class: Lipid metabolism. Proteins placed by automatic annotation (unreviewed entries).

Member: beta-ketoacyl-[acyl-carrier-protein] synthase III (EC 2.3.1.180); branched-chain beta-ketoacyl-[acyl-carrier-protein] synthase (EC 2.3.1.300). Genes: fabH (EBO34_08945, A0A3M7TXN8)
  malonyl-[ACP] + acetyl-CoA + H(+) = 3-oxobutanoyl-[ACP] + CO2 + CoA [RHEA:12080]
  2-methylpropanoyl-CoA + malonyl-[ACP] + H(+) = 4-methyl-3-oxopentanoyl-[ACP] + CO2 + CoA [RHEA:42268]
  butanoyl-CoA + malonyl-[ACP] + H(+) = 3-oxohexanoyl-[ACP] + CO2 + CoA [RHEA:42248]
  hexanoyl-CoA + malonyl-[ACP] + H(+) = 3-oxooctanoyl-[ACP] + CO2 + CoA [RHEA:42256]
  3-methylbutanoyl-CoA + malonyl-[ACP] + H(+) = 5-methyl-3-oxohexanoyl-[ACP] + CO2 + CoA [RHEA:42272]
  propanoyl-CoA + malonyl-[ACP] + H(+) = 3-oxopentanoyl-[ACP] + CO2 + CoA [RHEA:42244]
  (2S)-2-methylbutanoyl-CoA + malonyl-[ACP] + H(+) = (4S)-4-methyl-3-oxohexanoyl-[ACP] + CO2 + CoA [RHEA:42276]
  pentanoyl-CoA + malonyl-[ACP] + H(+) = 3-oxoheptanoyl-[ACP] + CO2 + CoA [RHEA:42252]
  heptanoyl-CoA + malonyl-[ACP] + H(+) = 3-oxononanoyl-[ACP] + CO2 + CoA [RHEA:42260]
Member: 3-oxoacyl-[acyl-carrier-protein] reductase (EC 1.1.1.100). Genes: fabG (EBO34_20050, A0A3M7TLM9), fabG (EBO34_06735, A0A3M7TVG0)
  a (3R)-hydroxyacyl-[ACP] + NADP(+) = a 3-oxoacyl-[ACP] + NADPH + H(+) [RHEA:17397]
Member: beta-ketoacyl-[acyl-carrier-protein] synthase I (EC 2.3.1.41); beta-ketoacyl-[acyl-carrier-protein] synthase II (EC 2.3.1.179). Genes: fabF (EBO34_08940, A0A3M7TWQ8)
  a fatty acyl-[ACP] + malonyl-[ACP] + H(+) = a 3-oxoacyl-[ACP] + holo-[ACP] + CO2 [RHEA:22836]
  (9Z)-hexadecenoyl-[ACP] + malonyl-[ACP] + H(+) = 3-oxo-(11Z)-octadecenoyl-[ACP] + holo-[ACP] + CO2 [RHEA:55040]
Other members. Genes: accB (EBO34_03195, A0A3M7TUS6), acpP (EBO34_06730, A0A3M7TVL3)
